Carbohydrate-active enzymes of one genome, by CAZy family (locus or protein name [GenBank protein]).
Glycoside Hydrolases (GH) in 40 proteins; GlycosylTransferases (GT) in 22 proteins; Polysaccharide Lyases (PL) in 3 proteins; Carbohydrate Esterases (CE) in 2 proteins; Carbohydrate-Binding Modules (CBM) in 8 proteins

GH1 (3): DAT585_p1085 [BBD16014.1]; DAT585_0716 [BBD15069.1]; DAT585_1649 [BBD15910.1]
GH2 (1): DAT585_0023 [BBD14476.1]
GH3 (1): DAT585_p1093 [BBD16022.1]
GH5 (1): DAT585_0392 [BBD14791.1]
GH13 (2): DAT585_0590 [BBD14950.1]; DAT585_0878 [BBD15221.1]
GH18 (1): DAT585_0409 (fragment) [BBD14806.1]
GH20 (1): DAT585_0184 [BBD14624.1]
GH23 (1): DAT585_1051 [BBD15380.1]
GH28 (1): DAT585_0433 [BBD14821.1]
GH35 (1): DAT585_0372 [BBD14776.1]
GH36 (1): DAT585_0404 [BBD14801.1]
GH39 (1): DAT585_0405 [BBD14802.1]
GH42 (1): DAT585_0025 [BBD14477.1]
GH43 (4): DAT585_p1014 [BBD15950.1]; DAT585_0442 [BBD14827.1]; DAT585_0093 [BBD14536.1]; DAT585_p1078 (fragment) [BBD16009.1]
GH51 (1): DAT585_0094 [BBD14537.1]
GH65 (1): DAT585_0045 [BBD14497.1]
GH73 (2): DAT585_1545 [BBD15822.1]; DAT585_1258 [BBD15558.1]
GH73+CBM50+CBM50+CBM50 (1): DAT585_1538 [BBD15815.1]
GH88 (1): DAT585_0364 [BBD14769.1]
GH93 (1): DAT585_p1016 [BBD15952.1]
GH105 (2): DAT585_1576 [BBD15843.1]; DAT585_0426 [BBD14819.1]
GH115 (1): DAT585_p1002 [BBD15938.1]
GH125 (1): DAT585_0453 [BBD14833.1]
GH126 (2): DAT585_1493 (fragment) [BBD15776.1]; DAT585_1492 (fragment) [BBD15775.1]
GH136 (1): DAT585_p1005 (fragment) [BBD15941.1]
GH146 (1): DAT585_0183 [BBD14623.1]
GH151 (1): DAT585_1193 [BBD15515.1]
GH154 (1): DAT585_0363 [BBD14768.1]
GH170 (2): DAT585_0310 [BBD14729.1]; DAT585_1194 [BBD15516.1]
GHnc (1): DAT585_1298 (fragment) [BBD15595.1]
GT2 (10): DAT585_0741 [BBD15093.1]; DAT585_0742 [BBD15094.1]; DAT585_0731 [BBD15083.1]; DAT585_0725 [BBD15077.1]; DAT585_0460 [BBD14839.1]; DAT585_1489 [BBD15772.1]; DAT585_0736 [BBD15088.1]; DAT585_0726 [BBD15078.1]; DAT585_0479 [BBD14852.1]; DAT585_0724 [BBD15076.1]
GT2+GT2 (1): DAT585_0737 [BBD15089.1]
GT4 (2): DAT585_0504 [BBD14869.1]; DAT585_0503 [BBD14868.1]
GT5 (1): DAT585_1262 [BBD15562.1]
GT28 (1): DAT585_0699 [BBD15053.1]
GT32 (1): DAT585_1460 (fragment) [BBD15744.1]
GT51 (3): DAT585_0853 [BBD15198.1]; DAT585_0580 [BBD14941.1]; DAT585_0931 [BBD15271.1]
GT119 (2): DAT585_0996 [BBD15329.1]; DAT585_0997 [BBD15330.1]
GTnc (1): DAT585_0747 [BBD15099.1]
PL4 (1): DAT585_0327 [BBD14740.1]
PL9 (1): DAT585_1378 [BBD15674.1]
PL33 (1): DAT585_0360 [BBD14766.1]
CE9 (1): DAT585_0882 [BBD15225.1]
CE12 (1): DAT585_0420 [BBD14813.1]
CBM35+CBM35 (1): DAT585_0406 [BBD14803.1]
CBM50 (6): DAT585_0998 [BBD15331.1]; DAT585_1561 [BBD15833.1]; DAT585_p1058 [BBD15992.1]; DAT585_1100 [BBD15427.1]; DAT585_0968 [BBD15304.1]; DAT585_1584 [BBD15851.1]

This is Melissococcus plutonius DAT585.